Malonyl-CoA biosynthesis in Vreelandella subterranea

Class: Lipid metabolism. Proteins placed by automatic annotation (unreviewed entries).

Sub-pathway: malonyl-CoA from acetyl-CoA
Step 1 of 1: biotin carboxylase (EC 6.3.4.14). Genes: SAMN04487958_11266 (A0A1H9W4K6)
  N(6)-biotinyl-L-lysyl-[protein] + hydrogencarbonate + ATP = N(6)-carboxybiotinyl-L-lysyl-[protein] + ADP + phosphate + H(+) [RHEA:13501]
Step 1 of 1: acetyl-CoA carboxytransferase (EC 2.1.3.15). Genes: accA (SAMN04487958_106113, A0A1H9U6H3), accD (SAMN04487958_10996, A0A1H9VG13)
  N(6)-carboxybiotinyl-L-lysyl-[protein] + acetyl-CoA = N(6)-biotinyl-L-lysyl-[protein] + malonyl-CoA [RHEA:54728]
